Bacterial cellulose biosynthesis in Azomonas macrocytogenes

Class: Glycan metabolism. Proteins placed by automatic annotation (unreviewed entries).

Member: cellulose synthase (UDP-forming) (EC 2.4.1.12). Genes: FHR87_000925 (A0A839SZG6)
  [(1->4)-beta-D-glucosyl](n) + UDP-alpha-D-glucose = [(1->4)-beta-D-glucosyl](n+1) + UDP + H(+) [RHEA:19929]
Other members. Genes: FHR87_000924 (A0A839SYX1)
